[NiFe] hydrogenase maturation in Microbacterium ginsengisoli

Class: Protein modification. Proteins placed by automatic annotation (unreviewed entries).

Member. Genes: hypF (RR49_01940, A0A0F0LVE1)
  C-terminal L-cysteinyl-[HypE protein] + carbamoyl phosphate + ATP + H2O = C-terminal S-carboxamide-L-cysteinyl-[HypE protein] + AMP + phosphate + diphosphate + H(+) [RHEA:55636]
